L-threonine biosynthesis in Actinopolyspora xinjiangensis

Class: Amino-acid biosynthesis. Proteins placed by automatic annotation (unreviewed entries).

Sub-pathway: L-threonine from L-aspartate
Step 1 of 5: aspartate kinase (EC 2.7.2.4). Genes: SAMN04487905_11490 (A0A1H0WRS0)
  L-aspartate + ATP = 4-phospho-L-aspartate + ADP [RHEA:23776]
Step 2 of 5: aspartate-semialdehyde dehydrogenase (EC 1.2.1.11). Genes: asd (SAMN04487905_11491, A0A1H0WRS8)
  L-aspartate 4-semialdehyde + phosphate + NADP(+) = 4-phospho-L-aspartate + NADPH + H(+) [RHEA:24284]
Step 3 of 5: homoserine dehydrogenase (EC 1.1.1.3). Genes: SAMN04487905_107107 (A0A1H0US16)
  L-homoserine + NAD(+) = L-aspartate 4-semialdehyde + NADH + H(+) [RHEA:15757]
  L-homoserine + NADP(+) = L-aspartate 4-semialdehyde + NADPH + H(+) [RHEA:15761]
Step 4 of 5: homoserine kinase (EC 2.7.1.39). Genes: thrB (SAMN04487905_107105, A0A1H0USX5)
  L-homoserine + ATP = O-phospho-L-homoserine + ADP + H(+) [RHEA:13985]
Step 5 of 5: threonine synthase (EC 4.2.3.1). Genes: SAMN04487905_107106 (A0A1H0URQ7)
  O-phospho-L-homoserine + H2O = L-threonine + phosphate [RHEA:10840]
